development > unspecified;signalling > receptor kinases > misc;protein
Chlamydomonas reinhardtii, MapMan bin assignment (MapMan 3, JGI v5.5)

Parent bin: development > unspecified;signalling > receptor kinases
Child terms with annotated genes: development > unspecified;signalling > receptor kinases > misc;protein > postranslational modification (1)

development > unspecified;signalling > receptor kinases > misc;protein > postranslational modification (1):
CHLRE_06g302750v5
